Glycine and Serine Metabolism in Nonlabens ulvanivorans PLR
Subsystem of EMBL GEMs Nonlabens ulvanivorans PLR, a genome-scale metabolic model of Nonlabens ulvanivorans PLR. It holds 9 reactions and 9 genes.
The model file names no subsystems; reactions are grouped by the subsystem or pathway that their identifiers have in BiGG, VMH, KEGG or MetaCyc, so a group may be only a fragment of its pathway.

reaction | equation | compartment | EC | gene rule | PMID
DSERDHr: D-serine dehydrogenase | Nicotinamide adenine dinucleotide phosphate + D-Serine ⇌ 2-Aminomalonate semialdehyde + H+ + Nicotinamide adenine dinucleotide phosphate - reduced | cytosol | - | WP_036583143.1 | -
LSERDHr: L-serine dehydrogenase | Nicotinamide adenine dinucleotide phosphate + L-Serine ⇌ 2-Aminomalonate semialdehyde + H+ + Nicotinamide adenine dinucleotide phosphate - reduced | cytosol | 1.1.1.276 | WP_036583143.1 | -
GLYCK2: Glycerate kinase | ATP + (R)-Glycerate → D-Glycerate 2-phosphate + ADP + H+ | cytosol | 2.7.1.31 | - | -
PGCD: Phosphoglycerate dehydrogenase | 3-Phospho-D-glycerate + Nicotinamide adenine dinucleotide → 3-Phosphohydroxypyruvate + H+ + Nicotinamide adenine dinucleotide - reduced | cytosol | 1.1.1.95 | WP_036579213.1 or WP_036582639.1 | -
PSERT: Phosphoserine transaminase | 3-Phosphohydroxypyruvate + L-Glutamate → 2-Oxoglutarate + O-Phospho-L-serine | cytosol | 2.6.1.52 | WP_036579210.1 | -
PSP_L: Phosphoserine phosphatase (L-serine) | H2O + O-Phospho-L-serine → Phosphate + L-Serine | cytosol | 3.1.3.3 | - | -
GHMT2r: Glycine hydroxymethyltransferase, reversible | L-Serine + 5,6,7,8-Tetrahydrofolate ⇌ Glycine + H2O + 5,10-Methylenetetrahydrofolate | cytosol | 2.1.2.1 | WP_036584672.1 | -
GLYAT: Glycine C-acetyltransferase | Acetyl-CoA + Glycine ⇌ L-2-Amino-3-oxobutanoate + Coenzyme A | cytosol | 2.3.1.37 | capB [WP_036579059_1] or WP_036582824.1 or WP_036583562.1 | -
SERD_L: L-serine deaminase | L-Serine → Ammonium + Pyruvate | cytosol | 4.3.1.19 | WP_036578911.1 | -